Organism: Tetragenococcus halophilus NBRC 12172, genome GCF_000283615.1 (Bacilli); 6 of 8 orthologous groups of one pathway present.

- PlsC, 1-acyl-sn-glycerol-3-phosphate acyltransferase (COG0204; EC 2.3.1.51): TEH_RS03230 (WP_014124064.1, 205 aa)
- CdsA, CDP-diglyceride synthetase (COG0575; EC 2.7.7.41): TEH_RS09555 (WP_014125331.1, 268 aa)
- Cls, Phosphatidylserine/phosphatidylglycerophosphate/cardiolipin synthase (COG1502; EC 2.7.8.8): TEH_RS06685 (WP_014124754.1, 488 aa)
- PgsA, Phosphatidylglycerophosphate synthase (COG0558; EC 2.7.8.5): TEH_RS00180 (WP_014123432.1, 193 aa)
- PgpA, Phosphatidylglycerophosphatase A (COG1267; EC 3.1.3.27): TEH_RS10095 (WP_014125424.1, 169 aa), TEH_RS12630 (WP_014125885.1, 166 aa)
- PgpB, Membrane-associated phospholipid phosphatase (COG0671; EC 3.1.3.27): TEH_RS00525 (WP_014123502.1, 216 aa)
Not found in this genome: PlsB (COG2937), Psd (COG0688)

Pathway or system: Phospholipid biosynthesis.
